Organism: Cereibacter sphaeroides 2.4.1. Proteins placed by automatic annotation (unreviewed entries).

Sub-pathway: AMP from IMP
Step 2 of 2: adenylosuccinate lyase (EC 4.3.2.2). Genes: purB (RSP_2221, Q3J4A7)
  N(6)-(1,2-dicarboxyethyl)-AMP = fumarate + AMP [RHEA:16853]
  (2S)-2-[5-amino-1-(5-phospho-beta-D-ribosyl)imidazole-4-carboxamido]succinate = 5-amino-1-(5-phospho-beta-D-ribosyl)imidazole-4-carboxamide + fumarate [RHEA:23920]

Pathway: AMP biosynthesis via de novo pathway (purine metabolism) in Cereibacter sphaeroides 2.4.1.
